Organism: Kocuria varians. Proteins placed by automatic annotation (unreviewed entries).

Sub-pathway: (S)-malate from isocitrate
Step 2 of 2: malate synthase (EC 2.3.3.9). Genes: KVA01_09010 (A0A4Y4D2D0), aceB (CIB50_0001102, A0A7D7Q3N8)
  glyoxylate + acetyl-CoA + H2O = (S)-malate + CoA + H(+) [RHEA:18181]

Pathway: glyoxylate cycle (carbohydrate metabolism) in Kocuria varians.
